Target: Cldn23
Organism: Mus musculus (translated from human by orthology)
Identifier: Q9D7D7
Protein name: Claudin-23

Regulation collected from pathway and interaction resources:
- Transcription factors without a cited paper, each regulates transcription of Cldn23: E2f1 [PAZAR, RegNetwork, TRED, DoRothEA confidence A]; Sox8 [TFe, DoRothEA confidence A]